# HPS5
Organism: Homo sapiens
Evidence: text mining, prediction, high-throughput screens or automatic expansion of pathway diagrams; not curated as such by hand
Identifier: Q9UPZ3
Protein name: BLOC-2 complex member HPS5

Text-mined or predicted regulation:
1. HIF1A (Hypoxia-inducible factor 1-alpha) regulates transcription of HPS5 [HTRIdb, PAZAR, DoRothEA confidence D; PMID 19828020, 21447827]
2. CUX1 (Homeobox protein cut-like 1) induces transcription of HPS5 [ExTRI; PMID 15681052]
3. CUX1 (Protein CASP) induces transcription of HPS5 [ExTRI; PMID 15681052]
4. NFYA (Nuclear transcription factor Y subunit alpha) induces transcription of HPS5 [ExTRI; PMID 15681052]
5. RARB (Retinoic acid receptor beta) induces transcription of HPS5 [ExTRI; PMID 18075297]
6. Transcription factors without a cited paper, each regulates transcription of HPS5: ATF3, ELF1, JUND, MAX, NFE2, USF1, USF2 [ENCODE-proximal]; BRF2, ZNF318 [ReMap, DoRothEA confidence D]; CEBPA, E2F1, FOS, HNF4A, MITF, PRDM14, RUNX1, SPI1, TFAP2C [PAZAR, DoRothEA confidence D]; ETS1 [JASPAR, PAZAR, DoRothEA confidence C]; STAT1 [ARACNe-GTEx, PAZAR, DoRothEA confidence D]